Malonyl-CoA biosynthesis in Acidisarcina polymorpha

Class: Lipid metabolism. Proteins placed by automatic annotation (unreviewed entries).

Sub-pathway: malonyl-CoA from acetyl-CoA
Step 1 of 1: biotin carboxylase (EC 6.3.4.14). Genes: ACPOL_5607 (A0A2Z5G885)
  N(6)-biotinyl-L-lysyl-[protein] + hydrogencarbonate + ATP = N(6)-carboxybiotinyl-L-lysyl-[protein] + ADP + phosphate + H(+) [RHEA:13501]
Step 1 of 1: acetyl-CoA carboxytransferase (EC 2.1.3.15). Genes: accA (ACPOL_1481, A0A2Z5FWD2), accD (ACPOL_2290, A0A2Z5FYL7)
  N(6)-carboxybiotinyl-L-lysyl-[protein] + acetyl-CoA = N(6)-biotinyl-L-lysyl-[protein] + malonyl-CoA [RHEA:54728]
